Organism: Elaeis guineensis
Source: MapMan bin assignment (PLAZA 5.0)

Genes assigned to this bin (3):
- p5.00_sc00036_p0178
- p5.00_sc00063_p0015
- p5.00_sc00004_p0298

MapMan bin: Coenzyme metabolism > coenzyme A biosynthesis > pantothenate kinase
Identifier: 7.4.2
Parent bin: Coenzyme metabolism > coenzyme A biosynthesis
